A KEGG organism pathway
Organism: Runella rosea (Prokaryotes > Bacteria > Bacteroidota > Runella)
Projected from a reference pathway through KEGG orthologs, so not all of it need apply to this organism.

Genes:
  DR864_03770: phosphopyruvate hydratase [K01689; EC 4.2.1.11]
  pnp (DR864_04180): polyribonucleotide nucleotidyltransferase [K00962; EC 2.7.7.8]
  DR864_04050: ATP-dependent helicase [K11927; EC 5.6.2.7]
  DR864_06145: ATP-dependent helicase [K11927; EC 5.6.2.7]
  DR864_11100: ATP-dependent helicase [K11927; EC 5.6.2.7]
  DR864_12165: ATP-dependent helicase [K11927; EC 5.6.2.7]
  DR864_15010: ATP-dependent helicase [K11927; EC 5.6.2.7]
  rnr (DR864_15325): ribonuclease R [K12573; EC 3.1.13.1]
  DR864_15225: RNA helicase [K05592; EC 5.6.2.7]
  DR864_05885: RecQ family ATP-dependent DNA helicase [K03654; EC 5.6.2.4]
  recQ (DR864_10370): DNA helicase RecQ [K03654; EC 5.6.2.4]
  recQ (DR864_20220): DNA helicase RecQ [K03654; EC 5.6.2.4]
  DR864_07280: transcription termination factor Rho [K03628]
  rny (DR864_19175): ribonuclease Y [K18682; EC 3.1.-.-]
  pfkA (DR864_24970): 6-phosphofructokinase [K00850; EC 2.7.1.11]
  DR864_05910: molecular chaperone DnaK [K04043]
  groL (DR864_05240): chaperonin GroEL [K04077; EC 5.6.1.7]
  ppk1 (DR864_05695): polyphosphate kinase 1 [K00937; EC 2.7.4.1]
  DR864_00530: tRNA nucleotidyltransferase [K00974; EC 2.7.7.72, 3.1.3.-, 3.1.4.-]

This pathway is RNA degradation - Runella rosea.
KEGG pathway run03018
Class: Genetic Information Processing > Folding, sorting and degradation
